Coenzyme F420 biosynthesis in Marinactinospora thermotolerans DSM 45154

Class: Cofactor biosynthesis. Proteins placed by automatic annotation (unreviewed entries).

Member: phosphoenolpyruvate guanylyltransferase (EC 2.7.7.105). Genes: fbiD (SAMN02745673_03488, A0A1T4SFC5)
  phosphoenolpyruvate + GTP + H(+) = enolpyruvoyl-2-diphospho-5'-guanosine + diphosphate [RHEA:30519]
